One subsystem of EMBL GEMs Oscillibacter valericigenes Sjm18 20, a genome-scale metabolic model of Oscillibacter valericigenes Sjm18 20: 3 reactions and 3 genes.
The model file names no subsystems; reactions are grouped by the subsystem or pathway that their identifiers have in BiGG, VMH, KEGG or MetaCyc, so a group may be only a fragment of its pathway.

reaction | equation | compartment | EC | gene rule | PMID
HSDx | L-Homoserine + NAD+ ⇌ L-Aspartate 4-semialdehyde + H+ + NADH | cytosol | 1.1.1.3 | WP_014118014.1 | -
L-allo-Threonine Aldolase | L-Allo-threonine → Acetaldehyde + Glycine | cytosol | 4.1.2.5 | WP_014117446.1 | -
Threonine aldolase | L-Threonine → Acetaldehyde + Glycine | cytosol | 4.1.2.5 | WP_014117446.1 or WP_014118312.1 | -

Genes: WP_014118014.1, WP_014117446.1, WP_014118312.1

Subsystem: Glycine, serine, alanine, and threonine metabolism